ascorbate glutathione cycle

Organism: Saccharum spontaneum
Source: WildsugarcaneCyc enzyme list, placed on PMN pathways by enzyme name (computationally predicted pathway/genome database)

Reaction steps:
1. dehydroascorbate + 2 glutathione => L-ascorbate + glutathione disulfide (EC 1.8.5.1; 1.8.5.1-RXN)
   enzyme: dehydroascorbate reductase, encoded by SSPON.02G0054770-2D, SSPON.03G0009330-1A, SSPON.03G0022990-1A, SSPON.07G0011230-1A, SSPON.07G0015180-1A, SSPON.07G0016650-1A, SSPON.07G0016680-1A, SSPON.03G0022990-2B, SSPON.02G0028090-1A, SSPON.07G0011230-2B, SSPON.07G0015180-2B, SSPON.07G0016680-2B, SSPON.07G0016650-2C, SSPON.07G0015180-1T, SSPON.07G0015180-3C, SSPON.07G0016680-3C, SSPON.07G0033420-1C, SSPON.07G0015180-4D, SSPON.08G0011000-1A, SSPON.06G0026130-1B, SSPON.03G0009330-3D, SSPON.06G0026810-1P, SSPON.08G0011000-1T, SSPON.08G0011000-2B, SSPON.08G0011000-1P, SSPON.08G0011000-3C, SSPON.02G0028090-2C, SSPON.08G0011000-4D, SSPON.02G0054770-1C
   follows step 4
2. 2 L-ascorbate + hydrogen peroxide + 2 H+ => 2 monodehydroascorbate radical + 2 H2O (EC 1.11.1.11; RXN-3521)
   enzyme: L-ascorbate peroxidase, encoded by SSPON.04G0010390-3C, SSPON.04G0025900-2C, SSPON.04G0010390-4D, SSPON.04G0036520-1D, SSPON.01G0052180-2D, SSPON.04G0010390-1P, SSPON.04G0010390-2P, SSPON.02G0000380-1A, SSPON.05G0014310-1A, SSPON.05G0023420-1B, SSPON.04G0010390-3P, SSPON.05G0014310-2B, SSPON.07G0019530-1A, SSPON.05G0023420-2C, SSPON.04G0010390-4P, SSPON.02G0000380-2B, SSPON.05G0014310-3C, SSPON.07G0019530-2B, SSPON.05G0023420-3D, SSPON.05G0014310-4D, SSPON.01G0052180-1C, SSPON.01G0052180-1P, SSPON.07G0019530-3C, SSPON.06G0003940-1A, SSPON.06G0003940-2B, SSPON.02G0050880-1C, SSPON.06G0003940-3D, SSPON.04G0010390-1A, SSPON.02G0000380-3D, SSPON.04G0010390-2B, SSPON.04G0025900-1B
   follows step 3
3. H+ + 2 monodehydroascorbate radical + NADPH => 2 L-ascorbate + NADP+ + 2 H+ (EC 1.6.5; RXN-3522)
   no enzyme is linked to this step in the database
4. 2 monodehydroascorbate radical => L-ascorbate + dehydroascorbate + 2 H+ (RXN-3523; spontaneous)
   follows step 2

Genes (60): SSPON.02G0054770-2D, SSPON.03G0009330-1A, SSPON.03G0022990-1A, SSPON.07G0011230-1A, SSPON.07G0015180-1A, SSPON.07G0016650-1A, SSPON.07G0016680-1A, SSPON.03G0022990-2B, SSPON.02G0028090-1A, SSPON.07G0011230-2B, SSPON.07G0015180-2B, SSPON.07G0016680-2B, SSPON.07G0016650-2C, SSPON.07G0015180-1T, SSPON.07G0015180-3C, SSPON.07G0016680-3C, SSPON.07G0033420-1C, SSPON.07G0015180-4D, SSPON.08G0011000-1A, SSPON.06G0026130-1B, SSPON.03G0009330-3D, SSPON.06G0026810-1P, SSPON.08G0011000-1T, SSPON.08G0011000-2B, SSPON.08G0011000-1P, SSPON.08G0011000-3C, SSPON.02G0028090-2C, SSPON.08G0011000-4D, SSPON.02G0054770-1C, SSPON.04G0010390-3C, SSPON.04G0025900-2C, SSPON.04G0010390-4D, SSPON.04G0036520-1D, SSPON.01G0052180-2D, SSPON.04G0010390-1P, SSPON.04G0010390-2P, SSPON.02G0000380-1A, SSPON.05G0014310-1A, SSPON.05G0023420-1B, SSPON.04G0010390-3P, SSPON.05G0014310-2B, SSPON.07G0019530-1A, SSPON.05G0023420-2C, SSPON.04G0010390-4P, SSPON.02G0000380-2B, SSPON.05G0014310-3C, SSPON.07G0019530-2B, SSPON.05G0023420-3D, SSPON.05G0014310-4D, SSPON.01G0052180-1C, SSPON.01G0052180-1P, SSPON.07G0019530-3C, SSPON.06G0003940-1A, SSPON.06G0003940-2B, SSPON.02G0050880-1C, SSPON.06G0003940-3D, SSPON.04G0010390-1A, SSPON.02G0000380-3D, SSPON.04G0010390-2B, SSPON.04G0025900-1B

Identifier: PWY-2261
Synonyms: hydrogen peroxide detoxification
Pathway class: Reactive Oxygen Species Degradation
Evidence in the reference record: computational

Summary (from the reference record of this pathway):
Many metabolic processes, including respiration, photosynthetic electron transport and oxidation of glycolate in photorespiration, generate active oxygen species such as singleton oxygen and hydrogen peroxide. The toxic singleton oxygen and hydrogen peroxide can damage membrane lipids and certain enzymes and thus interrupt the cell function. The ascorbate-glutathione cycle scavenges hydrogen peroxide. In this cycle, ascorbate and glutathione are not consumed. They transfer reducing power from NADPH and reduce hydrogen peroxide to H2O. Hydrogen peroxide is reduced to H2O by ascorbate peroxidase using ascorbate, which generates monodehydroascorbate. Monodehydroascorbate is a radical. It can be reduced to ascorbate by monodehydroascorbate reductase. If not reduced rapidly, monodehydroascorbate is disproportionated into ascorbate and dehydroascorbate. Dehydroascorbate is reduced to ascorbate by dehydroascorbate reductase using reduced glutathione as the reducing agent. Oxidized glutathione is in-turn reduced by glutathione reductase using NADPH. The ascorbate-glutathione cycle presents in at least four different subcellular locations including the cytosol, chloroplast, mitochondrion and peroxisome. Studies of the Arabidopsis enzymes of the pathway show that the same set of enzymes, including ascorbate peroxidase, monodehydroascorbate reductase and glutathione reductase, are dual targeted to chloroplast and mitochondrion[PMID 12954611].
